Galactose metabolism in Paenibacillus spiritus

Class: Carbohydrate metabolism. Proteins placed by automatic annotation (unreviewed entries).

Member: galactokinase (EC 2.7.1.6). Genes: galK (F4V43_07775, A0A5J5GBU0)
  alpha-D-galactose + ATP = alpha-D-galactose 1-phosphate + ADP + H(+) [RHEA:13553]
Member: UDP-glucose--hexose-1-phosphate uridylyltransferase (EC 2.7.7.12). Genes: galT (F4V43_07765, A0A5J5GBI2)
  alpha-D-galactose 1-phosphate + UDP-alpha-D-glucose = alpha-D-glucose 1-phosphate + UDP-alpha-D-galactose [RHEA:13989]
Member: UDP-glucose 4-epimerase (EC 5.1.3.2). Genes: galE (F4V43_17465, A0A5J5FV93), galE (F4V43_07770, A0A5J5GC25)
  UDP-alpha-D-glucose = UDP-alpha-D-galactose [RHEA:22168]
